IMP biosynthesis via de novo pathway in Mycolicibacterium chitae

Class: Purine metabolism. Proteins placed by automatic annotation (unreviewed entries).

Sub-pathway: IMP from 5-formamido-1-(5-phospho-D-ribosyl)imidazole-4-carboxamide
Step 1 of 1: IMP cyclohydrolase (EC 3.5.4.10); phosphoribosylaminoimidazolecarboxamide formyltransferase (EC 2.1.2.3). Genes: purH (NCTC10485_00844, A0A3S4S6E0)
  IMP + H2O = 5-formamido-1-(5-phospho-D-ribosyl)imidazole-4-carboxamide [RHEA:18445]
  (6R)-10-formyltetrahydrofolate + 5-amino-1-(5-phospho-beta-D-ribosyl)imidazole-4-carboxamide = 5-formamido-1-(5-phospho-D-ribosyl)imidazole-4-carboxamide + (6S)-5,6,7,8-tetrahydrofolate [RHEA:22192]

Sub-pathway: N(1)-(5-phospho-D-ribosyl)glycinamide from 5-phospho-alpha-D-ribose 1-diphosphate
Step 1 of 2: amidophosphoribosyltransferase (EC 2.4.2.14). Genes: purF (NCTC10485_00656, A0A448HZP9)
  5-phospho-beta-D-ribosylamine + L-glutamate + diphosphate = 5-phospho-alpha-D-ribose 1-diphosphate + L-glutamine + H2O [RHEA:14905]
Step 2 of 2: phosphoribosylamine--glycine ligase (EC 6.3.4.13). Genes: purD (NCTC10485_00570, A0A448HZ49)
  5-phospho-beta-D-ribosylamine + glycine + ATP = N(1)-(5-phospho-beta-D-ribosyl)glycinamide + ADP + phosphate + H(+) [RHEA:17453]

Sub-pathway: N(2)-formyl-N(1)-(5-phospho-D-ribosyl)glycinamide from N(1)-(5-phospho-D-ribosyl)glycinamide (10-formyl THF route)
Step 1 of 1: phosphoribosylglycinamide formyltransferase 1 (EC 2.1.2.2). Genes: purN (NCTC10485_00843, A0A3S4RAS2)
  N(1)-(5-phospho-beta-D-ribosyl)glycinamide + (6R)-10-formyltetrahydrofolate = N(2)-formyl-N(1)-(5-phospho-beta-D-ribosyl)glycinamide + (6S)-5,6,7,8-tetrahydrofolate + H(+) [RHEA:15053]

Sub-pathway: 5-amino-1-(5-phospho-D-ribosyl)imidazole from N(2)-formyl-N(1)-(5-phospho-D-ribosyl)glycinamide
Step 1 of 2: phosphoribosylformylglycinamidine synthase (EC 6.3.5.3). Genes: yexA (NCTC10485_00646, A0A448HZM6), purL (NCTC10485_00651, A0A448HZN8)
  N(2)-formyl-N(1)-(5-phospho-beta-D-ribosyl)glycinamide + L-glutamine + ATP + H2O = 2-formamido-N(1)-(5-O-phospho-beta-D-ribosyl)acetamidine + L-glutamate + ADP + phosphate + H(+) [RHEA:17129]
Step 1 of 2: phosphoribosylformylglycinamidine synthase (EC 6.3.5.3); glutaminase (EC 3.5.1.2). Genes: purQ (NCTC10485_00647, A0A3S4V7J8)
  N(2)-formyl-N(1)-(5-phospho-beta-D-ribosyl)glycinamide + L-glutamine + ATP + H2O = 2-formamido-N(1)-(5-O-phospho-beta-D-ribosyl)acetamidine + L-glutamate + ADP + phosphate + H(+) [RHEA:17129]
  L-glutamine + H2O = L-glutamate + NH4(+) [RHEA:15889]
Step 2 of 2: phosphoribosylformylglycinamidine cyclo-ligase (EC 6.3.3.1). Genes: purM (NCTC10485_00657, A0A448HZC5)
  2-formamido-N(1)-(5-O-phospho-beta-D-ribosyl)acetamidine + ATP = 5-amino-1-(5-phospho-beta-D-ribosyl)imidazole + ADP + phosphate + H(+) [RHEA:23032]

Sub-pathway: 5-amino-1-(5-phospho-D-ribosyl)imidazole-4-carboxylate from 5-amino-1-(5-phospho-D-ribosyl)imidazole (N5-CAIR route)
Step 1 of 2: 5-(carboxyamino)imidazole ribonucleotide synthase (EC 6.3.4.18). Genes: purK (NCTC10485_03514, A0A3S4RPG3)
  5-amino-1-(5-phospho-beta-D-ribosyl)imidazole + hydrogencarbonate + ATP = 5-carboxyamino-1-(5-phospho-D-ribosyl)imidazole + ADP + phosphate + 2 H(+) [RHEA:19317]
Step 2 of 2: 5-(carboxyamino)imidazole ribonucleotide mutase (EC 5.4.99.18). Genes: purE (NCTC10485_03513, A0A3S5EIK0)
  5-carboxyamino-1-(5-phospho-D-ribosyl)imidazole + H(+) = 5-amino-1-(5-phospho-D-ribosyl)imidazole-4-carboxylate [RHEA:13193]

Sub-pathway: 5-amino-1-(5-phospho-D-ribosyl)imidazole-4-carboxamide from 5-amino-1-(5-phospho-D-ribosyl)imidazole-4-carboxylate
Step 1 of 2: phosphoribosylaminoimidazolesuccinocarboxamide synthase (EC 6.3.2.6). Genes: purC (NCTC10485_00636, A0A3S4RA66)
  5-amino-1-(5-phospho-D-ribosyl)imidazole-4-carboxylate + L-aspartate + ATP = (2S)-2-[5-amino-1-(5-phospho-beta-D-ribosyl)imidazole-4-carboxamido]succinate + ADP + phosphate + 2 H(+) [RHEA:22628]
Step 2 of 2: adenylosuccinate lyase (EC 4.3.2.2). Genes: purB (NCTC10485_00632, A0A448HZ75)
  N(6)-(1,2-dicarboxyethyl)-AMP = fumarate + AMP [RHEA:16853]
  (2S)-2-[5-amino-1-(5-phospho-beta-D-ribosyl)imidazole-4-carboxamido]succinate = 5-amino-1-(5-phospho-beta-D-ribosyl)imidazole-4-carboxamide + fumarate [RHEA:23920]

Sub-pathway: formate from 10-formyl-5,6,7,8-tetrahydrofolate
Step 1 of 1: formyltetrahydrofolate deformylase (EC 3.5.1.10). Genes: purU (NCTC10485_05193, A0A448IEF2)
  (6R)-10-formyltetrahydrofolate + H2O = (6S)-5,6,7,8-tetrahydrofolate + formate + H(+) [RHEA:19833]
